Organism: Trifolium pratense
Source: MapMan bin assignment (PLAZA 5.0)

Genes assigned to this bin (1):
- TPR.G1610

MapMan bin: Protein biosynthesis > organelle machinery > mitochondrial ribosome > large ribosomal subunit proteome > component mtRPL21
Identifier: 17.7.1.1.20
Parent bin: Protein biosynthesis > organelle machinery > mitochondrial ribosome > large ribosomal subunit proteome
